Coenzyme A biosynthesis in Corynebacterium deserti GIMN1.010

Class: Cofactor biosynthesis. Proteins placed by automatic annotation (unreviewed entries).

Sub-pathway: CoA from (R)-pantothenate
Step 1 of 5: pantothenate kinase (EC 2.7.1.33). Genes: coaA (CDES_04850, A0A0M4CWC6)
  (R)-pantothenate + ATP = (R)-4'-phosphopantothenate + ADP + H(+) [RHEA:16373]
Step 3 of 5: phosphopantothenoylcysteine decarboxylase (EC 4.1.1.36); phosphopantothenate--cysteine ligase (CTP) (EC 6.3.2.5). Genes: coaBC (CDES_08010, A0A0M4CY82)
  N-[(R)-4-phosphopantothenoyl]-L-cysteine + H(+) = (R)-4'-phosphopantetheine + CO2 [RHEA:16793]
  (R)-4'-phosphopantothenate + L-cysteine + CTP = N-[(R)-4-phosphopantothenoyl]-L-cysteine + CMP + diphosphate + H(+) [RHEA:19397]
Step 4 of 5: pantetheine-phosphate adenylyltransferase (EC 2.7.7.3). Genes: coaD (CDES_06490, A0A0M5ILJ8)
  (R)-4'-phosphopantetheine + ATP + H(+) = 3'-dephospho-CoA + diphosphate [RHEA:19801]
Step 5 of 5: dephospho-CoA kinase (EC 2.7.1.24). Genes: coaE (CDES_06570, A0A0M5IU18)
  3'-dephospho-CoA + ATP = ADP + CoA + H(+) [RHEA:18245]
